Organism: Permianibacter aggregans. Proteins placed by automatic annotation (unreviewed entries).

Member: anhydro-N-acetylmuramic acid kinase (EC 2.7.1.170). Genes: anmK (EV696_1153, A0A4R6UKJ6)
  1,6-anhydro-N-acetyl-beta-muramate + ATP + H2O = N-acetyl-D-muramate 6-phosphate + ADP + H(+) [RHEA:24952]
Member: UDP-N-acetylmuramate L-alanyl-gamma-D-glutamyl-meso-2,6-diaminoheptanedioate ligase (EC 6.3.2.45). Genes: mpl (EV696_10799, A0A4R6URW7)
  UDP-N-acetyl-alpha-D-muramate + L-alanyl-gamma-D-glutamyl-meso-2,6-diaminopimelate + ATP = UDP-N-acetyl-alpha-D-muramoyl-L-alanyl-gamma-D-glutamyl-meso-2,6-diaminopimelate + ADP + phosphate + H(+) [RHEA:29563]
Other members. Genes: nagZ (EV696_10284, A0A4R6UWW6)

Pathway: peptidoglycan recycling (cell wall biogenesis) in Permianibacter aggregans.
